Photosynthesis > photophosphorylation > photosystem II > photoprotection
Ostreococcus lucimarinus, MapMan bin assignment (Mercator4 X4, Ensembl Plants 39)

Identifier: 1.1.1.5
Parent bin: Photosynthesis > photophosphorylation > photosystem II
Child terms with annotated genes: Photosynthesis > photophosphorylation > photosystem II > photoprotection > non-photochemical quenching (NPQ) (4); Photosynthesis > photophosphorylation > photosystem II > photoprotection > MPH1 protein (1)

Photosynthesis > photophosphorylation > photosystem II > photoprotection > non-photochemical quenching (NPQ) (4):
OSTLU_31645, OSTLU_35945, ZEP, VDE

Photosynthesis > photophosphorylation > photosystem II > photoprotection > MPH1 protein (1):
OSTLU_30483
